Organism: Mus musculus (translated from human by orthology)

Regulation collected from pathway and interaction resources:
- Myc (Myc proto-oncogene protein) activates [this gene product] [SPIKE; PMID 17093053]
- Ar (Androgen receptor) regulates transcription of [this gene product] [HTRIdb; PMID 20610535]
- Foxp3 (Forkhead box protein P3) regulates transcription of [this gene product] [HTRIdb; PMID 20554955]
- Transcription factors without a cited paper, each regulates transcription of [this gene product]: E2f1 [PAZAR, RegNetwork, TRED, DoRothEA confidence A]
- Binding partners, no direction known: Appbp2 [HuRI, IntAct; PMID 25416956, 32296183]

Target: Ak3
Identifier: Q9WTP7
Protein name: GTP:AMP phosphotransferase AK3, mitochondrial